# 26 > 10 > 4 > 1

Organism: Solanum tuberosum
Source: MapMan bin assignment (Mercator4 v7, UniTato)

Genes assigned to this bin (2):
- Soltu.DM.06G013650
- Soltu.DM.06G013660

Identifier: 26.10.4.1
Parent bin: External stimuli response > symbiont > solute transport
